Photosynthesis > photophosphorylation > chlororespiration > NADH dehydrogenase-like (NDH) complex
Miscanthus sinensis, MapMan bin assignment (PLAZA 5.0)

Identifier: 1.1.8.1
Parent bin: Photosynthesis > photophosphorylation > chlororespiration
Child terms with annotated genes: Photosynthesis > photophosphorylation > chlororespiration > NADH dehydrogenase-like (NDH) complex > subcomplex A (8); Photosynthesis > photophosphorylation > chlororespiration > NADH dehydrogenase-like (NDH) complex > subcomplex B (11); Photosynthesis > photophosphorylation > chlororespiration > NADH dehydrogenase-like (NDH) complex > lumen subcomplex L (10); Photosynthesis > photophosphorylation > chlororespiration > NADH dehydrogenase-like (NDH) complex > electron donor-binding subcomplex E (8); Photosynthesis > photophosphorylation > chlororespiration > NADH dehydrogenase-like (NDH) complex > assembly and maintenance (31)

Photosynthesis > photophosphorylation > chlororespiration > NADH dehydrogenase-like (NDH) complex > subcomplex A (8):
- Misin03G163900
- Misin04G192800
- Misin05G353500
- Misin05G386700
- Misin06G348400
- Misin06G393800
- Misin11G158000
- Misin12G166400

Photosynthesis > photophosphorylation > chlororespiration > NADH dehydrogenase-like (NDH) complex > subcomplex B (11):
Misin01G476900 Misin02G469500 Misin04G287900 Misin05G403200 Misin06G370700 Misin07G156700 Misin08G273700 Misin12G100900 Misin13G077000 Misin13G077100 MisinT520900

Photosynthesis > photophosphorylation > chlororespiration > NADH dehydrogenase-like (NDH) complex > lumen subcomplex L (10):
Misin01G395400, Misin02G384200, Misin03G033500, Misin04G006800, Misin07G381900, Misin07G477500, Misin08G178000, Misin08G305900, Misin17G001900, MisinT009900

Photosynthesis > photophosphorylation > chlororespiration > NADH dehydrogenase-like (NDH) complex > electron donor-binding subcomplex E (8):
- Misin03G330100
- Misin04G352900
- Misin07G215700
- Misin10G082500
- Misin13G196100
- Misin14G097600
- Misin15G113300
- MisinT194800

Photosynthesis > photophosphorylation > chlororespiration > NADH dehydrogenase-like (NDH) complex > assembly and maintenance (31):
Misin02G489300, Misin04G124100, Misin07G338000, Misin12G240500, Misin01G371700, MisinT361600, Misin02G065500, Misin19G012700, Misin11G146900, Misin11G227100, Misin01G084900, Misin04G153300, Misin03G136600, Misin05G217800, Misin17G112500, Misin05G280000, Misin16G001700, Misin08G055200, Misin18G018700, Misin16G103700, Misin02G415600, Misin06G216900, Misin03G122900, MisinT533900, Misin03G073500,
Misin04G085400, MisinT057300, Misin03G168700, Misin06G271200, Misin01G512000, Misin02G362200
